MapMan bin: Protein biosynthesis > ribosome biogenesis > large ribosomal subunit (LSU) > LSU proteome > component RPL4
Species: Capsicum annuum
Database: MapMan bin assignment (PLAZA 5.0)
Identifier: 17.1.2.1.2
Parent bin: Protein biosynthesis > ribosome biogenesis > large ribosomal subunit (LSU) > LSU proteome

Genes assigned to this bin (2):
- CAN.G350.42
- CAN.G933.12
